UMP biosynthesis via salvage pathway in Alloscardovia omnicolens F0580

Class: Pyrimidine metabolism. Proteins placed by automatic annotation (unreviewed entries).

Sub-pathway: UMP from uracil
Step 1 of 1: uracil phosphoribosyltransferase (EC 2.4.2.9). Genes: upp (HMPREF9244_00312, U1SIX6)
  UMP + diphosphate = 5-phospho-alpha-D-ribose 1-diphosphate + uracil [RHEA:13017]
